Organism: Pectobacterium atrosepticum SCRI1043. Proteins placed by automatic annotation (unreviewed entries).

Sub-pathway: FMN from riboflavin (ATP route)
Step 1 of 1: riboflavin kinase (EC 2.7.1.26); FAD synthase (EC 2.7.7.2). Genes: ribF (ECA3877, Q6D0C2)
  riboflavin + ATP = FMN + ADP + H(+) [RHEA:14357]
  FMN + ATP + H(+) = FAD + diphosphate [RHEA:17237]

Pathway: FMN biosynthesis (cofactor biosynthesis) in Pectobacterium atrosepticum SCRI1043.
